Pathway: Glycerophospholipid metabolism - Mucilaginibacter ginsenosidivorans
KEGG pathway mgin00564
Organism: Mucilaginibacter ginsenosidivorans (Prokaryotes > Bacteria > Bacteroidota > Mucilaginibacter)
The steps and any description are KEGG's general ones. This genome's genes are matched to them by orthology.
Class: Metabolism > Lipid metabolism

Phosphatidylethanolamine (PE) biosynthesis, PA => PS => PE (module M00093, partly present):
Step 1: Phosphatidate => CDP-diacylglycerol. Reaction R01799. No gene is listed for this step.
Step 2: CDP-diacylglycerol => Phosphatidylserine. CDP-diacylglycerol + L-Serine <=> CMP + Phosphatidylserine (R01800, EC 2.7.8.8). Catalysed by CDP-diacylglycerol---serine O-phosphatidyltransferase: FRZ54_20465.
Step 3: Phosphatidylserine => Phosphatidylethanolamine. Phosphatidylserine <=> Phosphatidylethanolamine + CO2 (R02055, EC 4.1.1.65). Catalysed by phosphatidylserine decarboxylase: FRZ54_03085.

Further reactions:
- 1,2-Diacyl-sn-glycerol => Phosphatidate. ATP + 1,2-Diacyl-sn-glycerol <=> ADP + Phosphatidate (R02240, EC 2.7.1.107). Catalysed by diacylglycerol kinase (ATP): FRZ54_06150.
- Phosphatidylcholine => Choline phosphate + 1,2-Diacyl-sn-glycerol. Phosphatidylcholine + H2O <=> 1,2-Diacyl-sn-glycerol + Choline phosphate (R01312, EC 3.1.4.3). Catalysed by phospholipase C: FRZ54_02755.
- sn-Glycero-3-phosphocholine => sn-Glycerol 3-phosphate + Choline. sn-Glycero-3-phosphocholine + H2O <=> Choline + sn-Glycerol 3-phosphate (R01030, EC 3.1.4.46). Catalysed by glycerophosphoryl diester phosphodiesterase: FRZ54_19155.
- sn-Glycerol 3-phosphate <=> Glycerone phosphate. sn-Glycerol 3-phosphate + NAD+ <=> Glycerone phosphate + NADH + H+ (R00842, EC 1.1.1.94). Catalysed by glycerol-3-phosphate dehydrogenase (NAD(P)+): FRZ54_10180.
- 1-Acyl-sn-glycerol 3-phosphate => Phosphatidate. Phosphatidate + CoA <=> 1-Acyl-sn-glycerol 3-phosphate + Acyl-CoA (R02241, EC 2.3.1.51). Catalysed by 1-acyl-sn-glycerol-3-phosphate acyltransferase: FRZ54_00900, FRZ54_20415.
- sn-Glycerol 3-phosphate <=> Glycerone phosphate. sn-Glycerol 3-phosphate + NADP+ <=> Glycerone phosphate + NADPH + H+ (R00844, EC 1.1.1.94). Catalysed by glycerol-3-phosphate dehydrogenase (NAD(P)+): FRZ54_10180.
- sn-Glycerol 3-phosphate <=> Glycerone phosphate. sn-Glycerol 3-phosphate + FAD <=> Glycerone phosphate + FADH2 (R00848, EC 1.1.5.3). Catalysed by glycerol-3-phosphate dehydrogenase: FRZ54_02675.
- sn-Glycerol 3-phosphate => 1-Acyl-sn-glycerol 3-phosphate. Acyl phosphate + sn-Glycerol 3-phosphate <=> 1-Acyl-sn-glycerol 3-phosphate + Orthophosphate (R12241, EC 2.3.1.275). Catalysed by acyl phosphate:glycerol-3-phosphate acyltransferase: plsY (FRZ54_21275).
- Phosphatidylethanolamine => Ethanolamine phosphate + 1,2-Diacyl-sn-glycerol. Phosphatidylethanolamine + H2O <=> 1,2-Diacyl-sn-glycerol + Ethanolamine phosphate (R02052, EC 3.1.4.3). Catalysed by phospholipase C: FRZ54_02755.
- Ethanolamine <=> Acetaldehyde. Ethanolamine <=> Acetaldehyde + Ammonia (R00749, EC 4.3.1.7). Catalysed by ethanolamine ammonia-lyase large subunit: FRZ54_16590; ethanolamine ammonia-lyase small subunit: FRZ54_16595.
- sn-Glycero-3-phosphoethanolamine => Ethanolamine + sn-Glycerol 3-phosphate. sn-Glycero-3-phosphoethanolamine + H2O <=> Ethanolamine + sn-Glycerol 3-phosphate (R01470, EC 3.1.4.46). Catalysed by glycerophosphoryl diester phosphodiesterase: FRZ54_19155.
- CDP-diacylglycerol => Phosphatidylglycerophosphate. CDP-diacylglycerol + sn-Glycerol 3-phosphate <=> CMP + Phosphatidylglycerophosphate (R01801, EC 2.7.8.5). Catalysed by CDP-diacylglycerol---glycerol-3-phosphate 3-phosphatidyltransferase: FRZ54_19120.
- Phosphatidylglycerophosphate => Phosphatidylglycerol. Phosphatidylglycerophosphate + H2O <=> Phosphatidylglycerol + Orthophosphate (R02029, EC 3.1.3.27). Catalysed by phosphatidylglycerophosphatase A: FRZ54_19110.
- Phosphatidylglycerol => 1,2-Diacyl-sn-glycerol + 1,2-Diacyl-sn-glycerol. Phosphatidylglycerol + H2O <=> 1,2-Diacyl-sn-glycerol + sn-Glycerol 3-phosphate (R02027, EC 3.1.4.3). Catalysed by phospholipase C: FRZ54_02755.
- Phosphatidylglycerol => Cardiolipin. 2 Phosphatidylglycerol <=> Cardiolipin + Glycerol (R07390, EC 2.7.8.-). Catalysed by cardiolipin synthase A/B: cls (FRZ54_13845).
